CMP-3-deoxy-D-manno-octulosonate biosynthesis in Pseudoxanthomonas suwonensis

Class: Nucleotide-sugar biosynthesis. Proteins placed by automatic annotation (unreviewed entries).

Sub-pathway: CMP-3-deoxy-D-manno-octulosonate from 3-deoxy-D-manno-octulosonate and CTP
Step 1 of 1: 3-deoxy-manno-octulosonate cytidylyltransferase (EC 2.7.7.38). Genes: kdsB (WQ53_00690, A0A0E3Z3I8)
  3-deoxy-alpha-D-manno-oct-2-ulosonate + CTP = CMP-3-deoxy-beta-D-manno-octulosonate + diphosphate [RHEA:23448]
